L-tryptophan biosynthesis in Salimicrobium jeotgali

Class: Amino-acid biosynthesis. Proteins placed by automatic annotation (unreviewed entries).

Sub-pathway: L-tryptophan from chorismate
Step 1 of 5: anthranilate synthase (EC 4.1.3.27). Genes: trpE (MJ3_03817, K2HAA1)
  chorismate + L-glutamine = anthranilate + pyruvate + L-glutamate + H(+) [RHEA:21732]
Step 2 of 5: anthranilate phosphoribosyltransferase (EC 2.4.2.18). Genes: trpD (MJ3_03822, K2FNS6)
  N-(5-phospho-beta-D-ribosyl)anthranilate + diphosphate = 5-phospho-alpha-D-ribose 1-diphosphate + anthranilate [RHEA:11768]
Step 3 of 5: phosphoribosylanthranilate isomerase (EC 5.3.1.24). Genes: trpF (MJ3_03832, K2GBW6)
  N-(5-phospho-beta-D-ribosyl)anthranilate = 1-(2-carboxyphenylamino)-1-deoxy-D-ribulose 5-phosphate [RHEA:21540]
Step 4 of 5: indole-3-glycerol-phosphate synthase (EC 4.1.1.48). Genes: trpC (MJ3_03827, K2GE70)
  1-(2-carboxyphenylamino)-1-deoxy-D-ribulose 5-phosphate + H(+) = (1S,2R)-1-C-(indol-3-yl)glycerol 3-phosphate + CO2 + H2O [RHEA:23476]
Step 5 of 5: tryptophan synthase (EC 4.2.1.20). Genes: trpB (MJ3_03837, K2GQ79), trpA (MJ3_03842, K2HAA9)
  (1S,2R)-1-C-(indol-3-yl)glycerol 3-phosphate + L-serine = D-glyceraldehyde 3-phosphate + L-tryptophan + H2O [RHEA:10532]
